# beta-Alanine metabolism - Spongiibacter nanhainus
KEGG pathway snan00410
Organism: Spongiibacter nanhainus (Prokaryotes > Bacteria > other Gammaproteobacteria > Spongiibacter)
Genes are placed on KEGG's reference pathway by orthology. The organism may not use every step.
Only part of this genome's gene assignments is listed here.
Class: Metabolism > Metabolism of other amino acids

[Reactions]
  Propenoyl-CoA <=> 3-Hydroxypropionyl-CoA. 3-Hydroxypropionyl-CoA <=> Propenoyl-CoA + H2O (R03045, EC 4.2.1.17). Catalysed by 3-hydroxyacyl-CoA dehydrogenase / enoyl-CoA hydratase / 3-hydroxybutyryl-CoA epimerase: I6N98_11120, I6N98_13305, I6N98_16420; 3-hydroxyacyl-CoA dehydrogenase / enoyl-CoA hydratase / 3-hydroxybutyryl-CoA epimerase / enoyl-CoA isomerase: fadB (I6N98_08660).
  3-Aminopropanal => beta-Alanine. 3-Aminopropanal + NAD+ + H2O <=> beta-Alanine + NADH + H+ (R00904, EC 1.2.1.3). Catalysed by aldehyde dehydrogenase (NAD+): I6N98_04880, I6N98_12635, I6N98_12975, I6N98_13140, I6N98_13255, I6N98_15715.
  4-Aminobutyraldehyde => 4-Aminobutanoate. 4-Aminobutyraldehyde + NAD+ + H2O <=> 4-Aminobutanoate + NADH + H+ (R02549, EC 1.2.1.19, 1.2.1.3). Catalysed by aldehyde dehydrogenase (NAD+): I6N98_04880, I6N98_12635, I6N98_12975, I6N98_13140, I6N98_13255, I6N98_15715; aminobutyraldehyde dehydrogenase: I6N98_05285.
